A KEGG organism pathway
Organism: Planococcus halotolerans (Prokaryotes > Bacteria > Bacilli > Planococcus)
The steps and any description are KEGG's general ones. This genome's genes are matched to them by orthology.
Only part of this genome's gene assignments is listed here.

Genes
- dnaK (DNR44_013150): molecular chaperone DnaK [K04043]
- groL (DNR44_000600): chaperonin GroEL [K04077; EC 5.6.1.7]

Name of this pathway: Integrated stress response (ISR) signaling pathway - Planococcus halotolerans
KEGG pathway play04156
Class: Cellular Processes > Cell growth and death
